Pathway: ABC transporters - Roseibium algicola
KEGG pathway lagg02010
Organism: Roseibium algicola (Prokaryotes > Bacteria > Alphaproteobacteria > Roseibium)
Projected from a reference pathway through KEGG orthologs, so not all of it need apply to this organism.
Class: Environmental Information Processing > Membrane transport

The ATP-binding cassette (ABC) transporters form one of the largest known protein families, and are widespread in bacteria, archaea, and eukaryotes. They couple ATP hydrolysis to active transport of a wide variety of substrates such as ions, sugars, lipids, sterols, peptides, proteins, and drugs. The structure of a prokaryotic ABC transporter usually consists of three components; typically two integral membrane proteins each having six transmembrane segments, two peripheral proteins that bind and hydrolyze ATP, and a periplasmic (or lipoprotein) substrate-binding protein. Many of the genes for the three components form operons as in fact observed in many bacterial and archaeal genomes. On the other hand, in a typical eukaryotic ABC transporter, the membrane spanning protein and the ATP-binding protein are fused, forming a multi-domain protein with the membrane-spanning domain (MSD) and the nucleotide-binding domain (NBD).

Interactions and regulation (reference wiring, genes placed by orthology):
* Orthophosphate is linked to the complex of B0E33_05375 [pstB] + B0E33_05380 [pstA] + B0E33_05385 [pstC] + B0E33_05390 [pstS]/B0E33_05395 [pstS]/B0E33_11085 [pstS] (relation type not given).
* Tungstate is linked to the complex of B0E33_17530 [tupC] + B0E33_17535 [tupB] + B0E33_17525 [tupA] (relation type not given).
* Nitrate/Nitrite/Cyanate is linked to the complex of B0E33_24350 [nrtC] + B0E33_24345 [nrtB] + B0E33_24340 [nrtA] (relation type not given).
* Orthophosphoric monoester is linked to the complex of B0E33_02030 [phnC] group (B0E33_02030 [phnC], B0E33_03820 [phnC], B0E33_24010 [phnC], B0E33_24020 [phnC], B0E33_30680 [phnC]) + B0E33_02015 [phnE] group (B0E33_02015 [phnE], B0E33_02020 [phnE], B0E33_03810 [phnE], B0E33_03815 [phnE], B0E33_23995 [phnE], B0E33_24000 [phnE], B0E33_24025 [phnE], B0E33_30685 [phnE]) + B0E33_02025 [phnD] group (B0E33_02025 [phnD], B0E33_03825 [phnD], B0E33_07860 [phnD], B0E33_24005 [phnD], B0E33_24015 [phnD], B0E33_30675 [phnD]) (relation type not given).
* 4-Amino-5-hydroxymethyl-2-methylpyrimidine/N-Formyl-4-amino-5-aminomethyl-2-methylpyrimidine is linked to the complex of B0E33_16505 [thiX] + B0E33_16510 [thiY] (relation type not given).
* L-Glutamate/L-Aspartate is linked to the complex of artP + B0E33_18680 [gltJ] + B0E33_18685 [gltK] + B0E33_18675 [gltI] (relation type not given).
* Spermidine/Putrescine is linked to the complex of B0E33_02455 [potA] group (B0E33_02455 [potA], B0E33_05850 [potA], B0E33_11340 [potA], B0E33_15160 [potA]) + B0E33_02450 [potB] group (B0E33_02450 [potB], B0E33_05865 [potB], B0E33_11335 [potB], B0E33_15155 [potB]) + B0E33_02445 [potC] group (B0E33_02445 [potC], B0E33_05860 [potC], B0E33_11330 [potC], B0E33_15150 [potC]) + B0E33_02460 [potD] group (B0E33_02460 [potD], B0E33_05855 [potD], B0E33_11345 [potD], B0E33_15165 [potD]) (relation type not given).
* Fe3+ is linked to the complex of B0E33_14635 [afuC] group (B0E33_14635 [afuC], B0E33_16750 [afuC], B0E33_18345 [afuC], B0E33_19675 [afuC], B0E33_26990 [afuC]) + B0E33_07170 [afuB] group (B0E33_07170 [afuB], B0E33_14640 [afuB], B0E33_16755 [afuB], B0E33_18350 [afuB], B0E33_19680 [afuB]) + B0E33_07165 [afuA] group (B0E33_07165 [afuA], B0E33_14645 [afuA], B0E33_14650 [afuA], B0E33_16760 [afuA], B0E33_17640 [afuA], B0E33_18355 [afuA], B0E33_19670 [afuA]) (relation type not given).
* Molybdate is linked to the complex of B0E33_11680 [modC] + B0E33_11685 [modB] + B0E33_19575 [modA] (relation type not given).
* L-Cystine is linked to the complex of B0E33_23275 [tcyC] + B0E33_23270 [tcyB] + B0E33_23265 [tcyA] (relation type not given).
* L-Amino acid is linked to the complex of B0E33_27415 [aapP] + B0E33_27420 [aapM] + B0E33_27425 [aapQ] + B0E33_27430 [aapJ] (relation type not given).
* Putrescine is linked to the complex of B0E33_07210 [potI] + B0E33_07220 [potG] + B0E33_07225 [potF] + B0E33_07215 [potH] (relation type not given).
* Maltose/Maltodextrin is linked to B0E33_02225 [malK] group (B0E33_02225 [malK], B0E33_17060 [malK], B0E33_17210 [malK], B0E33_17715 [malK], B0E33_18725 [malK], B0E33_27280 [malK], B0E33_29650 [malK], B0E33_02275 [msmX], B0E33_11110 [msmX], B0E33_11160 [msmX], B0E33_14705 [msmX], B0E33_17840 [msmX], B0E33_17845 [msmX], B0E33_28485 [msmX], B0E33_28610 [msmX], B0E33_29025 [msmX], B0E33_30090 [msmX]) (relation type not given).
* Betaine/Choline/L-Proline is linked to the complex of B0E33_07365 [proV]/B0E33_16815 [proV] + B0E33_07360 [proW]/B0E33_16810 [proW] + B0E33_07355 [proX]/B0E33_15345 [proX]/B0E33_16805 [proX] (relation type not given).
* Galactose oligosaccharide/Cyclomaltodextrin/Maltodextrin is linked to B0E33_02225 [malK] group (relation type not given).
* Hydroxyproline is linked to the complex of B0E33_15365 [lhpP] + B0E33_15370 [lhpM] + glnQ + B0E33_15375 [lhpN] (relation type not given).
* L-Valine/L-Leucine/L-Isoleucine is linked to the complex of B0E33_24410 [livG] group (B0E33_24410 [livG], B0E33_02315 [livF], B0E33_02555 [livF], B0E33_04560 [livF], B0E33_07435 [livF], B0E33_09870 [livF], B0E33_10700 [livF], B0E33_15545 [livF], B0E33_15965 [livF], B0E33_17075 [livF], B0E33_27735 [livF]) + B0E33_02320 [livG] group (B0E33_24410 [livG], B0E33_02320 [livG], B0E33_02560 [livG], B0E33_04565 [livG], B0E33_07440 [livG], B0E33_09875 [livG], B0E33_10705 [livG], B0E33_15550 [livG], B0E33_15945 [livG], B0E33_17070 [livG], B0E33_27740 [livG]) + B0E33_02325 [livM] group (B0E33_02325 [livM], B0E33_02545 [livM], B0E33_04570 [livM], B0E33_07425 [livM], B0E33_09860 [livM], B0E33_10710 [livM], B0E33_15535 [livM], B0E33_15955 [livM], B0E33_17085 [livM], B0E33_24410 [livG]) + B0E33_02330 [livH] group (B0E33_02330 [livH], B0E33_02550 [livH], B0E33_04575 [livH], B0E33_07430 [livH], B0E33_09865 [livH], B0E33_10715 [livH], B0E33_15540 [livH], B0E33_15950 [livH], B0E33_17080 [livH], B0E33_24405 [livH], B0E33_27750 [livH]) + B0E33_00140 [livK] group (B0E33_00140 [livK], B0E33_02335 [livK], B0E33_02565 [livK], B0E33_04580 [livK], B0E33_07420 [livK], B0E33_09855 [livK], B0E33_10690 [livK], B0E33_15555 [livK], B0E33_15960 [livK], B0E33_17065 [livK], B0E33_17245 [livK], B0E33_23895 [livK], B0E33_24400 [livK], B0E33_27755 [livK], B0E33_29860 [livK]) (relation type not given).
* Melibiose/Raffinose/Isomaltotriose is linked to the complex of B0E33_02275 [msmX] group (B0E33_02275 [msmX], B0E33_11110 [msmX], B0E33_11160 [msmX], B0E33_14705 [msmX], B0E33_17840 [msmX], B0E33_17845 [msmX], B0E33_28485 [msmX], B0E33_28610 [msmX], B0E33_29025 [msmX], B0E33_30090 [msmX]) + B0E33_02235 [msmG] + B0E33_02240 [msmF] + B0E33_02245 [msmE] (relation type not given).
* Mannitol/D-Sorbitol is linked to the complex of B0E33_02225 [malK] group + B0E33_17720 [smoG] + B0E33_17725 [smoF] + B0E33_17730 [smoE] (relation type not given).
* Urea is linked to the complex of B0E33_04250 [urtE] group (B0E33_04250 [urtE], B0E33_04945 [urtE], B0E33_09990 [urtE], B0E33_29890 [urtE]) + B0E33_04245 [urtD] group (B0E33_04245 [urtD], B0E33_04940 [urtD], B0E33_09995 [urtD], B0E33_10035 [urtD], B0E33_29885 [urtD]) + B0E33_04240 [urtC] group (B0E33_04240 [urtC], B0E33_04935 [urtC], B0E33_10000 [urtC], B0E33_10040 [urtC], B0E33_29880 [urtC]) + B0E33_04235 [urtB] group (B0E33_04235 [urtB], B0E33_04930 [urtB], B0E33_10005 [urtB], B0E33_10045 [urtB], B0E33_29875 [urtB]) + B0E33_04230 [urtA] group (B0E33_04230 [urtA], B0E33_04925 [urtA], B0E33_10010 [urtA], B0E33_10050 [urtA], B0E33_29870 [urtA]) (relation type not given).
* Sucrose/Maltose/alpha,alpha-Trehalose is linked to the complex of B0E33_16860 [aglE] + B0E33_16875 [aglK] group (B0E33_16875 [aglK], B0E33_02275 [msmX], B0E33_11110 [msmX], B0E33_11160 [msmX], B0E33_14705 [msmX], B0E33_17840 [msmX], B0E33_17845 [msmX], B0E33_28485 [msmX], B0E33_28610 [msmX], B0E33_29025 [msmX], B0E33_30090 [msmX]) + B0E33_16870 [aglG] + B0E33_16865 [aglF] (relation type not given).
* Oligopeptide is linked to the complex of B0E33_03635 [oppF] + B0E33_03640 [oppC] + B0E33_03645 [oppB] + B0E33_03650 [oppA] (relation type not given).
* Dipeptide/Heme/5-Aminolevulinate is linked to the complex of B0E33_02635 [dppF]/B0E33_16655 [dppF] + B0E33_02630 [dppD]/B0E33_16650 [dppD] + B0E33_02625 [dppC]/B0E33_16645 [dppC] + B0E33_02620 [dppB]/B0E33_16640 [dppB] + B0E33_02615 [dppA]/B0E33_16635 [dppA] (relation type not given).
* alpha,alpha-Trehalose/Maltose is linked to the complex of B0E33_17060 [malK] group (B0E33_02225 [malK], B0E33_17060 [malK], B0E33_17210 [malK], B0E33_17715 [malK], B0E33_18725 [malK], B0E33_27280 [malK], B0E33_29650 [malK]) + B0E33_18720 [thuG] + B0E33_18715 [thuF] + B0E33_18710 [thuE] (relation type not given).
* Cellobiose is linked to B0E33_02275 [msmX] group (relation type not given).
* alpha-1,5-L-Arabinobiose/alpha-1,5-L-Arabinotriose/alpha-1,5-L-Arabinotetraose is linked to B0E33_02275 [msmX] group (relation type not given).
* Chitobiose is linked to B0E33_02275 [msmX] group (relation type not given).
* Phospholipid is linked to the complex of B0E33_22020 [mlaF] + B0E33_22015 [mlaE] + B0E33_22025 [mlaD] (relation type not given).
* D-Glucose/D-Mannose is linked to the complex of B0E33_02275 [msmX] group + B0E33_11105 [gtsC]/B0E33_14700 [gtsC] + B0E33_11100 [gtsB]/B0E33_14695 [gtsB] + B0E33_11095 [gtsA]/B0E33_14690 [gtsA] (relation type not given).
* Adenosine/Inosine/Uridine is linked to the complex of B0E33_07955 [bmpA] group (B0E33_07955 [bmpA], B0E33_07960 [bmpA], B0E33_19450 [bmpA], B0E33_26500 [bmpA]) + B0E33_07940 [nupC]/B0E33_19435 [nupC]/B0E33_26505 [nupC] + B0E33_07950 [nupA]/B0E33_19445 [nupA]/B0E33_26515 [nupA] + B0E33_07945 [nupB]/B0E33_19440 [nupB]/B0E33_26510 [nupB] (relation type not given).
* L-Arabinose is linked to the complex of araG + araH + B0E33_07680 [araF] (relation type not given).
* D-Xylose is linked to the complex of B0E33_10930 [xylG]/B0E33_15255 [xylG] + B0E33_10935 [xylH]/B0E33_15250 [xylH] + B0E33_10940 [xylF]/B0E33_15260 [xylF] (relation type not given).
* AI-2/D-Ribose/D-Xylose is linked to the complex of B0E33_02390 [rbsA] group (B0E33_02390 [rbsA], B0E33_02495 [rbsA], B0E33_03930 [rbsA], B0E33_04890 [rbsA], B0E33_15660 [rbsA], B0E33_29125 [rbsA], B0E33_29175 [rbsA], B0E33_29190 [rbsA], B0E33_29240 [rbsA]) + B0E33_02385 [rbsC] group (B0E33_02385 [rbsC], B0E33_02490 [rbsC], B0E33_03935 [rbsC], B0E33_04880 [rbsC], B0E33_04885 [rbsC], B0E33_15665 [rbsC], B0E33_20950 [rbsC], B0E33_29130 [rbsC], B0E33_29135 [rbsC], B0E33_29150 [rbsC], B0E33_29180 [rbsC], B0E33_29200 [rbsC], B0E33_29245 [rbsC], B0E33_29250 [rbsC]) + B0E33_02395 [rbsB] group (B0E33_02395 [rbsB], B0E33_02485 [rbsB], B0E33_03940 [rbsB], B0E33_04870 [rbsB], B0E33_15655 [rbsB], B0E33_20955 [rbsB], B0E33_20960 [rbsB], B0E33_29120 [rbsB], B0E33_29165 [rbsB], B0E33_29170 [rbsB], B0E33_29195 [rbsB], B0E33_29235 [rbsB]) (relation type not given).
* D-Galactofuranose is linked to the complex of B0E33_03955 [ytfQ] + B0E33_03960 [ytfR] + B0E33_03965 [ytfT]/B0E33_03970 [ytfT] (relation type not given).
* D-Fructose is linked to the complex of B0E33_21855 [frcA] + B0E33_21860 [frcC] + B0E33_21865 [frcB] (relation type not given).
* D-Rhamnose is linked to the complex of B0E33_22995 [rhaT] + B0E33_23005 [rhaQ] + B0E33_23000 [rhaP] + B0E33_22990 [rhaS] (relation type not given).
* Erythritol is linked to the complex of B0E33_28835 [eryE]/B0E33_29555 [eryE] + B0E33_28840 [eryF]/B0E33_29550 [eryF] + B0E33_28825 [eryG]/B0E33_29545 [eryG] (relation type not given).
* sn-Glycerol 3-phosphate is linked to the complex of ugpC/B0E33_16915 [ugpC]/B0E33_29765 [ugpC] + B0E33_08420 [ugpE] group (B0E33_08420 [ugpE], B0E33_13665 [ugpE], B0E33_16930 [ugpE], B0E33_29755 [ugpE]) + B0E33_08425 [ugpA]/B0E33_16925 [ugpA]/B0E33_29750 [ugpA] + B0E33_08430 [ugpB]/B0E33_16920 [ugpB]/B0E33_29745 [ugpB] (relation type not given).
* Inositol 1-phosphate is linked to the complex of B0E33_08675 [inoK] + B0E33_08680 [inoG] + B0E33_08685 [inoF] + B0E33_08690 [inoE] (relation type not given).
* Glycerol is linked to the complex of B0E33_17265 [glpS] + B0E33_17280 [glpQ] + B0E33_17275 [glpP] + B0E33_17260 [glpV] + B0E33_17270 [glpT] (relation type not given).

Genes:
* B0E33_17525: sulfate transporter [K05772]
* B0E33_17535: ABC transporter permease [K05773]
* B0E33_17530: ABC transporter ATP-binding protein [K06857; EC 7.3.2.6]
* B0E33_24340: nitrate ABC transporter substrate-binding protein [K15576]
* B0E33_24345: nitrate ABC transporter permease [K15577]
* B0E33_24350: nitrate/sulfonate/bicarbonate ABC transporter ATP-binding protein [K15578; EC 7.3.2.4]
* B0E33_16510: ABC transporter ATP-binding protein [K15598]
* B0E33_16505: ABC transporter permease [K15599]
* B0E33_19575: molybdate ABC transporter substrate-binding protein [K02020]
* B0E33_11685: molybdate ABC transporter permease [K02018]
* B0E33_11680: molybdenum ABC transporter ATP-binding protein [K02017; EC 7.3.2.5]
* B0E33_07165: iron ABC transporter substrate-binding protein [K02012]
* B0E33_14645: iron ABC transporter substrate-binding protein [K02012]
* B0E33_14650: iron ABC transporter substrate-binding protein [K02012]
* B0E33_16760: ABC transporter substrate-binding protein [K02012]
* B0E33_17640: iron-binding protein [K02012]
* B0E33_18355: ABC transporter substrate-binding protein [K02012]
* B0E33_19670: iron ABC transporter substrate-binding protein [K02012]
* B0E33_07170: iron ABC transporter permease [K02011]
* B0E33_14640: iron ABC transporter permease [K02011]
* B0E33_16755: ABC transporter permease [K02011]
* B0E33_18350: ABC transporter permease [K02011]
* B0E33_19680: ABC transporter permease [K02011]
* B0E33_14635: ABC transporter ATP-binding protein [K02010; EC 7.2.2.7]
* B0E33_16750: ABC transporter [K02010; EC 7.2.2.7]
* B0E33_18345: polyamine ABC transporter ATP-binding protein [K02010; EC 7.2.2.7]
* B0E33_19675: ABC transporter ATP-binding protein [K02010; EC 7.2.2.7]
* B0E33_26990: iron ABC transporter ATP-binding protein [K02010; EC 7.2.2.7]
* B0E33_02460: spermidine/putrescine ABC transporter substrate-binding protein [K11069]
* B0E33_05855: spermidine/putrescine ABC transporter substrate-binding protein [K11069]
* B0E33_11345: ABC transporter substrate-binding protein [K11069]
* B0E33_15165: spermidine/putrescine ABC transporter substrate-binding protein [K11069]
* B0E33_02445: ABC transporter permease [K11070]
* B0E33_05860: spermidine/putrescine ABC transporter permease [K11070]
* B0E33_11330: spermidine/putrescine ABC transporter permease PotC [K11070]
* B0E33_15150: ABC transporter permease [K11070]
* B0E33_02450: ABC transporter permease [K11071]
* B0E33_05865: ABC transporter permease [K11071]
* B0E33_11335: spermidine/putrescine ABC transporter permease [K11071]
* B0E33_15155: spermidine/putrescine ABC transporter permease [K11071]
* B0E33_02455: ABC transporter ATP-binding protein [K11072; EC 7.6.2.11]
* B0E33_05850: polyamine ABC transporter ATP-binding protein [K11072; EC 7.6.2.11]
* B0E33_11340: polyamine ABC transporter ATP-binding protein [K11072; EC 7.6.2.11]
* B0E33_15160: spermidine/putrescine ABC transporter ATP-binding protein [K11072; EC 7.6.2.11]
* B0E33_07225: polyamine ABC transporter substrate-binding protein [K11073]
* B0E33_07210: putrescine ABC transporter permease PotI [K11074]
* B0E33_07215: putrescine/spermidine ABC transporter permease [K11075]
* B0E33_07220: polyamine ABC transporter ATP-binding protein [K11076; EC 7.6.2.16]
* B0E33_07355: glycine/betaine ABC transporter substrate-binding protein [K02002]
* B0E33_15345: amino acid-binding protein [K02002]
* B0E33_16805: ABC transporter substrate-binding protein [K02002]
* B0E33_07360: choline ABC transporter permease subunit [K02001]
* B0E33_16810: ABC transporter permease [K02001]
* B0E33_07365: choline ABC transporter ATP-binding protein [K02000; EC 7.6.2.9]
* B0E33_16815: proline/glycine betaine ABC transporter ATP-binding protein [K02000; EC 7.6.2.9]
* B0E33_02225: sugar ABC transporter ATP-binding protein [K10111; EC 7.5.2.-]
* B0E33_17060: ABC transporter ATP-binding protein [K10111; EC 7.5.2.-]
* B0E33_17210: ABC transporter ATP-binding protein [K10111; EC 7.5.2.-]
* B0E33_17715: ABC transporter ATP-binding protein [K10111; EC 7.5.2.-]
* B0E33_18725: sugar ABC transporter ATP-binding protein [K10111; EC 7.5.2.-]
* B0E33_27280: ABC transporter ATP-binding protein [K10111; EC 7.5.2.-]
* B0E33_29650: sugar ABC transporter ATP-binding protein [K10111; EC 7.5.2.-]
* B0E33_02275: ABC transporter ATP-binding protein [K10112; EC 7.5.2.-]
* B0E33_11110: ABC transporter ATP-binding protein [K10112; EC 7.5.2.-]
* B0E33_11160: sugar ABC transporter ATP-binding protein [K10112; EC 7.5.2.-]
* B0E33_14705: ABC transporter ATP-binding protein [K10112; EC 7.5.2.-]
* B0E33_17840: ABC transporter ATP-binding protein [K10112; EC 7.5.2.-]
* B0E33_17845: ABC transporter ATP-binding protein [K10112; EC 7.5.2.-]
* B0E33_28485: ABC transporter ATP-binding protein [K10112; EC 7.5.2.-]
* B0E33_28610: glycerol-3-phosphate ABC transporter ATP-binding protein [K10112; EC 7.5.2.-]
* B0E33_29025: glycerol-3-phosphate ABC transporter ATP-binding protein [K10112; EC 7.5.2.-]
* B0E33_30090: sugar ABC transporter ATP-binding protein [K10112; EC 7.5.2.-]
* B0E33_02245: sugar ABC transporter substrate-binding protein [K10117]
* B0E33_02240: ABC transporter permease [K10118]
* B0E33_02235: sugar ABC transporter permease [K10119]
* B0E33_17730: sugar ABC transporter substrate-binding protein [K10227]
* B0E33_17725: sugar ABC transporter permease [K10228]
* B0E33_17720: sugar ABC transporter permease [K10229]
* B0E33_16860: alpha-glucoside ABC transporter substrate-binding protein [K10232]
* B0E33_16865: alpha-glucoside ABC transporter permease [K10233]
* B0E33_16870: alpha-glucoside ABC transporter permease [K10234]
* B0E33_16875: ABC transporter ATP-binding protein [K10235]
* B0E33_18710: ABC transporter substrate-binding protein [K10236]
* B0E33_18715: sugar ABC transporter permease [K10237]
* B0E33_18720: sugar ABC transporter permease [K10238]
* B0E33_04010: sugar ABC transporter substrate-binding protein [K10546]
* B0E33_04000: ABC transporter permease [K10547]
* B0E33_04005: ABC transporter ATP-binding protein [K10548; EC 7.5.2.-]
* B0E33_22025: ABC transporter substrate-binding protein [K02067]
* B0E33_22015: ABC transporter permease [K02066]
* B0E33_22020: ABC transporter ATP-binding protein [K02065]
* B0E33_07955: BMP family ABC transporter substrate-binding protein [K07335]
* B0E33_07960: BMP family ABC transporter substrate-binding protein [K07335]
* B0E33_19450: BMP family ABC transporter substrate-binding protein [K07335]
* B0E33_26500: BMP family ABC transporter substrate-binding protein [K07335]
* B0E33_07945: ABC transporter permease [K23535]
* B0E33_19440: ABC transporter permease [K23535]
* B0E33_26510: ABC transporter permease [K23535]
* B0E33_07940: ABC transporter permease [K23536]
* B0E33_19435: ABC transporter permease [K23536]
* B0E33_26505: ABC transporter permease [K23536]
* B0E33_07950: heme ABC transporter ATP-binding protein [K23537]
* B0E33_19445: sugar ABC transporter ATP-binding protein [K23537]
* B0E33_26515: ABC transporter [K23537]
* B0E33_11095: ABC transporter substrate-binding protein [K17315]
* B0E33_14690: sugar ABC transporter substrate-binding protein [K17315]
* B0E33_11100: sugar ABC transporter permease [K17316]
* B0E33_14695: ABC transporter permease [K17316]
* B0E33_11105: sugar ABC transporter permease [K17317]
* B0E33_14700: sugar ABC transporter permease [K17317]
* B0E33_02395: LacI family transcriptional regulator [K10439]
* B0E33_02485: BMP family ABC transporter substrate-binding protein [K10439]
* B0E33_03940: ABC transporter substrate-binding protein [K10439]
* B0E33_04870: sugar transporter [K10439]
* B0E33_15655: transporter [K10439]
* B0E33_20955: LacI family transcriptional regulator [K10439]
* B0E33_20960: LacI family transcriptional regulator [K10439]
* B0E33_29120: ABC transporter substrate-binding protein [K10439]
* B0E33_29165: sugar ABC transporter substrate-binding protein [K10439]
* B0E33_29170: ABC transporter substrate-binding protein [K10439]
* B0E33_29195: LacI family transcriptional regulator [K10439]
* B0E33_29235: ABC transporter substrate-binding protein [K10439]
* B0E33_02385: sugar ABC transporter [K10440]
* B0E33_02490: ribose ABC transporter permease [K10440]
* B0E33_03935: ABC transporter permease [K10440]
* B0E33_04880: ribose ABC transporter permease [K10440]
* B0E33_04885: ribose ABC transporter [K10440]
* B0E33_15665: ABC transporter permease [K10440]
* B0E33_20950: ABC transporter permease [K10440]
* B0E33_29130: ABC transporter permease [K10440]
* B0E33_29135: ABC transporter permease [K10440]
* B0E33_29150: sugar ABC transporter permease [K10440]
* B0E33_29180: sugar ABC transporter permease [K10440]
* B0E33_29200: ribose ABC transporter permease [K10440]
* B0E33_29245: ABC transporter permease [K10440]
* B0E33_29250: ABC transporter permease [K10440]
* B0E33_02390: D-xylose ABC transporter ATP-binding protein [K10441; EC 7.5.2.7]
* B0E33_02495: D-xylose ABC transporter ATP-binding protein [K10441; EC 7.5.2.7]
* B0E33_03930: ABC transporter ATP-binding protein [K10441; EC 7.5.2.7]
* B0E33_04890: ribose ABC transporter ATP-binding protein [K10441; EC 7.5.2.7]
* B0E33_15660: D-xylose ABC transporter ATP-binding protein [K10441; EC 7.5.2.7]
* B0E33_29125: ABC transporter ATP-binding protein [K10441; EC 7.5.2.7]
* B0E33_29175: D-xylose ABC transporter ATP-binding protein [K10441; EC 7.5.2.7]
* B0E33_29190: ABC transporter ATP-binding protein [K10441; EC 7.5.2.7]
* B0E33_29240: ABC transporter ATP-binding protein [K10441; EC 7.5.2.7]
* B0E33_02380: D-ribose pyranase [K06726; EC 5.4.99.62]
* B0E33_17180: D-ribose pyranase [K06726; EC 5.4.99.62]
* B0E33_07680: arabinose ABC transporter substrate-binding protein [K10537]
* araH (B0E33_07670): L-arabinose ABC transporter permease AraH [K10538]
* araG (B0E33_07675): L-arabinose ABC transporter ATP-binding protein AraG [K10539; EC 7.5.2.12]
* B0E33_03955: sugar ABC transporter substrate-binding protein [K23508]
* B0E33_03965: sugar ABC transporter permease [K23509]
* B0E33_03970: sugar ABC transporter permease YjfF [K23509]
* B0E33_03960: sugar ABC transporter ATP-binding protein [K10820; EC 7.5.2.9]
* B0E33_10940: D-xylose ABC transporter substrate-binding protein [K10543]
* B0E33_15260: ABC transporter substrate-binding protein [K10543]
* B0E33_10935: sugar ABC transporter permease [K10544]
* B0E33_15250: ABC transporter permease [K10544]
* B0E33_10930: ABC transporter ATP-binding protein [K10545; EC 7.5.2.10]
* B0E33_15255: ABC transporter ATP-binding protein [K10545; EC 7.5.2.10]
* B0E33_21865: sugar ABC transporter [K10552]
* B0E33_21860: ABC transporter permease [K10553]
* B0E33_21855: ABC transporter ATP-binding protein [K10554]
* B0E33_22990: rhamnose ABC transporter substrate-binding protein [K10559]
* B0E33_23000: branched-chain amino acid ABC transporter permease [K10560]
* B0E33_23005: branched-chain amino acid ABC transporter permease [K10561]
* B0E33_22995: D-xylose ABC transporter ATP-binding protein [K10562; EC 7.5.2.-]
* B0E33_28825: D-ribose ABC transporter substrate-binding protein [K17202]
* B0E33_29545: D-ribose ABC transporter substrate-binding protein [K17202]
* B0E33_28840: sugar ABC transporter permease [K17203]
* B0E33_29550: sugar ABC transporter permease [K17203]
* B0E33_28835: sugar ABC transporter ATP-binding protein [K17204]
* B0E33_29555: sugar ABC transporter ATP-binding protein [K17204]
* B0E33_08690: ABC transporter substrate-binding protein [K17237]
* B0E33_08685: ABC transporter permease [K17238]
* B0E33_08680: ABC transporter permease [K17239]
* B0E33_08675: ABC transporter ATP-binding protein [K17240]
* B0E33_17260: ABC transporter substrate-binding protein [K17321]
* B0E33_17275: ABC transporter permease [K17322]
* B0E33_17280: sugar ABC transporter permease [K17323]
* B0E33_17265: ABC transporter ATP-binding protein [K17324]
* B0E33_17270: ABC transporter ATP-binding protein [K17325]
* B0E33_08430: ABC transporter substrate-binding protein [K05813]
* B0E33_16920: ABC transporter substrate-binding protein [K05813]
* B0E33_29745: ABC transporter substrate-binding protein [K05813]
* B0E33_08425: glycerol-3-phosphate ABC transporter permease [K05814]
* B0E33_16925: ABC transporter permease [K05814]
* B0E33_29750: glycerol-3-phosphate ABC transporter permease [K05814]
* B0E33_08420: glycerol-3-phosphate ABC transporter permease [K05815]
* B0E33_13665: sn-glycerol-3-phosphate ABC transporter permease [K05815]
* B0E33_16930: ABC transporter permease [K05815]
* B0E33_29755: glycerol-3-phosphate ABC transporter permease [K05815]
* ugpC (B0E33_08415): sn-glycerol-3-phosphate ABC transporter ATP-binding protein UgpC [K05816; EC 7.6.2.10]
* B0E33_16915: ABC transporter ATP-binding protein [K05816; EC 7.6.2.10]
* B0E33_29765: sugar ABC transporter ATP-binding protein [K05816; EC 7.6.2.10]
* B0E33_05390: phosphonate ABC transporter substrate-binding protein [K02040]
* B0E33_05395: phosphate ABC transporter substrate-binding protein [K02040]
* B0E33_11085: phosphate ABC transporter substrate-binding protein [K02040]
* B0E33_05385: phosphate ABC transporter permease subunit PstC [K02037]
* B0E33_05380: phosphate ABC transporter, permease protein PstA [K02038]
* B0E33_05375: phosphate ABC transporter ATP-binding protein [K02036; EC 7.3.2.1]
* B0E33_02025: phosphonate ABC transporter substrate-binding protein [K02044]
* B0E33_03825: phosphonate ABC transporter substrate-binding protein [K02044]
* B0E33_07860: phosphate ABC transporter substrate-binding protein [K02044]
* B0E33_24005: phosphonate ABC transporter substrate-binding protein [K02044]
* B0E33_24015: phosphonate ABC transporter substrate-binding protein [K02044]
* B0E33_30675: phosphonate ABC transporter substrate-binding protein [K02044]
* B0E33_02015: phosphonate ABC transporter, permease protein PhnE [K02042]
* B0E33_02020: phosphonate ABC transporter, permease protein PhnE [K02042]
* B0E33_03810: phosphonate ABC transporter, permease protein PhnE [K02042]
* B0E33_03815: phosphonate ABC transporter, permease protein PhnE [K02042]
* B0E33_23995: phosphonate ABC transporter, permease protein PhnE [K02042]
* B0E33_24000: phosphonate ABC transporter, permease protein PhnE [K02042]
* B0E33_24025: phosphonate ABC transporter, permease protein PhnE [K02042]
* B0E33_30685: phosphonate ABC transporter, permease protein PhnE [K02042]
* B0E33_02030: phosphonate ABC transporter ATP-binding protein [K02041; EC 7.3.2.2]
* B0E33_03820: phosphonate ABC transporter ATP-binding protein [K02041; EC 7.3.2.2]
* B0E33_24010: phosphonate ABC transporter ATP-binding protein [K02041; EC 7.3.2.2]
* B0E33_24020: phosphonate ABC transporter ATP-binding protein [K02041; EC 7.3.2.2]
* B0E33_30680: phosphate/phosphonate ABC transporter ATP-binding protein [K02041; EC 7.3.2.2]
* B0E33_18675: amino acid ABC transporter substrate-binding protein [K10001]
* B0E33_18685: amino acid ABC transporter permease [K10002]
* B0E33_18680: glutamate ABC transporter permease [K10003]
* artP (B0E33_18690): arginine transporter ATP-binding subunit [K10004; EC 7.4.2.1]
* B0E33_27430: amino acid ABC transporter substrate-binding protein [K09969]
* B0E33_27425: amino acid ABC transporter permease [K09970]
* B0E33_27420: amino acid ABC transporter permease [K09971]
* B0E33_27415: ABC transporter ATP-binding protein [K09972; EC 7.4.2.1]
* B0E33_23265: amino acid ABC transporter substrate-binding protein [K02424]
* B0E33_23270: cysteine ABC transporter permease [K10009]
* B0E33_23275: ATP-binding protein [K10010; EC 7.4.2.1]
* B0E33_15365: amino acid ABC transporter substrate-binding protein [K23061]
* B0E33_15370: ABC transporter permease [K23062]
* B0E33_15375: amino acid ABC transporter [K23063]
* glnQ (B0E33_15380): glutamine ABC transporter ATP-binding protein [K23064; EC 7.4.2.1]
* B0E33_00140: ABC transporter substrate-binding protein [K01999]
* B0E33_02335: ABC transporter substrate-binding protein [K01999]
* B0E33_02565: hypothetical protein [K01999]
* B0E33_04580: branched-chain amino acid ABC transporter substrate-binding protein [K01999]
* B0E33_07420: amino acid ABC transporter substrate-binding protein [K01999]
* B0E33_09855: branched-chain amino acid ABC transporter substrate-binding protein [K01999]
* B0E33_10690: branched chain amino acid ABC transporter substrate-binding protein [K01999]
* B0E33_15555: branched-chain amino acid ABC transporter substrate-binding protein [K01999]
* B0E33_15960: ABC transporter permease [K01999]
* B0E33_17065: ABC transporter permease [K01999]
* B0E33_17245: ABC transporter substrate-binding protein [K01999]
* B0E33_23895: branched chain amino acid ABC transporter substrate-binding protein [K01999]
* B0E33_24400: ethanolamine utilization protein EutN [K01999]
* B0E33_27755: branched-chain amino acid ABC transporter substrate-binding protein [K01999]
* B0E33_29860: amino acid ABC transporter substrate-binding protein [K01999]
* B0E33_02330: branched-chain amino acid ABC transporter permease [K01997]
* B0E33_02550: branched-chain amino acid ABC transporter permease [K01997]
* B0E33_04575: branched-chain amino acid ABC transporter permease [K01997]
* B0E33_07430: branched-chain amino acid ABC transporter permease [K01997]
* B0E33_09865: branched-chain amino acid ABC transporter permease [K01997]
* B0E33_10715: branched-chain amino acid ABC transporter permease [K01997]
* B0E33_15540: branched-chain amino acid ABC transporter permease [K01997]
* B0E33_15950: branched-chain amino acid ABC transporter permease [K01997]
* B0E33_17080: branched-chain amino acid ABC transporter permease [K01997]
* B0E33_24405: branched-chain amino acid ABC transporter permease [K01997]
* B0E33_27750: branched-chain amino acid ABC transporter permease [K01997]
* B0E33_02325: branched-chain amino acid ABC transporter permease [K01998]
* B0E33_02545: branched-chain amino acid ABC transporter permease [K01998]
* B0E33_04570: branched-chain amino acid ABC transporter permease [K01998]
* B0E33_07425: branched-chain amino acid ABC transporter permease [K01998]
* B0E33_09860: hypothetical protein [K01998]
* B0E33_10710: branched-chain amino acid ABC transporter permease [K01998]
* B0E33_15535: amino acid ABC transporter permease [K01998]
* B0E33_15955: branched-chain amino acid ABC transporter permease [K01998]
* B0E33_17085: branched-chain amino acid ABC transporter permease [K01998]
* B0E33_24410: ABC transporter [K01995, K01996, K01998]
* B0E33_02320: ABC transporter ATP-binding protein [K01995]
* B0E33_02560: ABC transporter ATP-binding protein [K01995]
* B0E33_04565: ABC transporter ATP-binding protein [K01995]
* B0E33_07440: ABC transporter ATP-binding protein [K01995]
* B0E33_09875: hypothetical protein [K01995]
* B0E33_10705: ABC transporter ATP-binding protein [K01995]
* B0E33_15550: ABC transporter ATP-binding protein [K01995]
* B0E33_15945: ABC transporter ATP-binding protein [K01995]
* B0E33_17070: ABC transporter ATP-binding protein [K01995]
* B0E33_27740: ABC transporter ATP-binding protein [K01995]
* B0E33_02315: ABC transporter ATP-binding protein [K01996]
* B0E33_02555: ABC transporter ATP-binding protein [K01996]
* B0E33_04560: ABC transporter ATP-binding protein [K01996]
* B0E33_07435: ABC transporter ATP-binding protein [K01996]
* B0E33_09870: ABC transporter ATP-binding protein [K01996]
* B0E33_10700: ABC transporter ATP-binding protein [K01996]
* B0E33_15545: ABC transporter ATP-binding protein [K01996]
* B0E33_15965: ABC transporter ATP-binding protein [K01996]
* B0E33_17075: ABC transporter ATP-binding protein [K01996]
* B0E33_27735: ABC transporter ATP-binding protein [K01996]
* B0E33_04230: urea ABC transporter substrate-binding protein [K11959]
* B0E33_04925: urea ABC transporter substrate-binding protein [K11959]
* B0E33_10010: branched-chain amino acid ABC transporter substrate-binding protein [K11959]
* B0E33_10050: urea ABC transporter [K11959]
* B0E33_29870: ABC transporter substrate-binding protein [K11959]
* B0E33_04235: branched-chain amino acid ABC transporter permease [K11960]
* B0E33_04930: urea ABC transporter permease subunit UrtB [K11960]
* B0E33_10005: urea ABC transporter permease subunit UrtB [K11960]
* B0E33_10045: branched-chain amino acid ABC transporter permease [K11960]
* B0E33_29875: branched-chain amino acid ABC transporter permease [K11960]
* B0E33_04240: urea ABC transporter permease subunit UrtC [K11961]
* B0E33_04935: urea ABC transporter permease subunit UrtC [K11961]
* B0E33_10000: urea ABC transporter permease subunit UrtC [K11961]
* B0E33_10040: hypothetical protein [K11961]
* B0E33_29880: urea ABC transporter permease subunit UrtC [K11961]
* B0E33_04245: ABC transporter ATP-binding protein [K11962]
* B0E33_04940: ABC transporter ATP-binding protein [K11962]
* B0E33_09995: urea ABC transporter ATP-binding protein UrtD [K11962]
* B0E33_10035: ABC transporter ATP-binding protein [K11962]
* B0E33_29885: urea ABC transporter ATP-binding protein UrtD [K11962]
* B0E33_04250: urea ABC transporter ATP-binding subunit UrtE [K11963]
* B0E33_04945: ABC transporter ATP-binding protein [K11963]
* B0E33_09990: urea ABC transporter ATP-binding subunit UrtE [K11963]
* B0E33_29890: ABC transporter ATP-binding protein [K11963]
* B0E33_03650: ABC transporter substrate-binding protein [K15580]
* B0E33_03645: ABC transporter [K15581]
* B0E33_03640: peptide ABC transporter permease [K15582]
* B0E33_03635: ABC transporter ATP-binding protein [K10823, K15583]
* B0E33_02615: peptide ABC transporter substrate-binding protein [K12368]
* B0E33_16635: ABC transporter substrate-binding protein [K12368]
* B0E33_02620: ABC transporter permease [K12369]
* B0E33_16640: peptide ABC transporter permease [K12369]
* B0E33_02625: ABC transporter permease [K12370]
* B0E33_16645: dipeptide ABC transporter permease DppC [K12370]
* B0E33_02630: ABC transporter ATP-binding protein [K12371]
* B0E33_16650: ABC transporter ATP-binding protein [K12371]
* B0E33_02635: ABC transporter ATP-binding protein [K12372]
* B0E33_16655: peptide ABC transporter ATP-binding protein [K12372]
* B0E33_09275: hypothetical protein [K13893]

Compounds on the reference map, across all species:
Orthophosphate; L-Glutamate; D-Glucose; Heme; Manganese; Glycine; Zinc cation; L-Alanine; L-Lysine; L-Aspartate; Glutathione; Sulfate; L-Arginine; L-Glutamine; L-Serine; Copper; L-Ornithine; L-Phenylalanine; Urea; Nitrite; Sucrose; sn-Glycerol 3-phosphate; D-Fructose; Oligopeptide; Dipeptide; Choline; Glycerol; Biotin; D-Ribose; L-Leucine; Putrescine; L-Histidine; myo-Inositol; N-Acetyl-D-glucosamine; L-Proline; L-Amino acid; D-Mannose; Cobalt ion; D-Xylose; L-Valine; Cellobiose; L-Threonine; Maltose; Adenosine; Lactose; Nitrate; Taurine; Riboflavin; L-Arabinose; HCO3-; Nickel; Inosine; Uridine; Spermidine; Thiosulfate; Deoxyguanosine; D-Galacturonate; Lipopolysaccharide; Thiamine; Xylitol; Guanosine; Mannitol; L-Isoleucine; 5-Aminolevulinate; Pectate; Cytidine; Carnitine; L-Cystine; Raffinose; Erythritol; Deoxyuridine; Deoxyadenosine; Betaine; D-Sorbitol; D-Methionine; Phospholipid; Deoxycytidine; Choline sulfate; Cyclomaltodextrin; alpha,alpha-Trehalose; Orthophosphoric monoester; Hydroxyproline; Inositol 1-phosphate; 4-Trimethylammoniobutanoate; 4-Amino-5-hydroxymethyl-2-methylpyrimidine; Sodium cation; Cyanate; D-Allose; Phthalate; Xylobiose; Bacitracin; Chitobiose; Nopaline; D-Rhamnose; Xanthosine; Lipoprotein; Maltotriose; Maltodextrin; Oleandomycin; Isomaltotriose; Digalacturonate; 2-Aminoethylphosphonate; Galactose oligosaccharide; Methyl beta-D-galactoside; (E)-4-(Trimethylammonio)but-2-enoate; Octopine; Ciprofloxacin; Melibiose; Deoxyinosine; Vitamin B12; Fe(III)hydroxamate; Fe(III)dicitrate; Fe-enterobactin; Molybdate; Norfloxacin; Capsular polysaccharide; Lipo-oligosaccharide; Teichoic acid; Hemine; Sparfloxacin; Moxifloxacin; Polymyxin B; Colistin sulfate; Fe2+; Fe3+; Alkanesulfonate; Coelichelin; AI-2; Mannopine; Nickel(2+); N-Formyl-4-amino-5-aminomethyl-2-methylpyrimidine; alpha-1,5-L-Arabinobiose; alpha-1,5-L-Arabinotriose; alpha-1,5-L-Arabinotetraose; Aldotetraouronic acid; Tungstate; D-Galactofuranose; S-Methyl-L-cysteine; Maltotetraose
